One subsystem of EMBL GEMs Parageobacillus toebii NBRC 107807, a genome-scale metabolic model of Parageobacillus toebii NBRC 107807: 4 reactions and 4 genes.
The model file names no subsystems; reactions are grouped by the subsystem or pathway that their identifiers have in BiGG, VMH, KEGG or MetaCyc, so a group may be only a fragment of its pathway.

- ATP + Coenzyme A + Hexadecanoate (n-C16:0) => AMP + Palmitoyl-CoA (n-C16:0CoA) + Diphosphate in the cytosol. Fatty acid  CoA ligase  hexadecanoate (EC 6.2.1.3), encoded by JTI59_RS06280 [WP_062753131_1] or JTI59_RS16275 [WP_062753898_1] or JTI59_RS10350 [WP_062754750_1] or WP_062755299.1.
- ATP + Coenzyme A + Hexadecenoate (n-C16:1) => AMP + Hexadecenoyl-CoA (n-C16:1CoA) + Diphosphate in the cytosol. Fatty acid  CoA ligase  hexadecenoate, encoded by JTI59_RS06280 [WP_062753131_1] or JTI59_RS16275 [WP_062753898_1] or JTI59_RS10350 [WP_062754750_1].
- ATP + Coenzyme A + Octadecanoate (n-C18:0) => AMP + Diphosphate + Stearoyl-CoA (n-C18:0CoA) in the cytosol. Fatty acid  CoA ligase  octadecanoate (EC 6.2.1.3), encoded by WP_062755299.1.
- ATP + Coenzyme A + Octadecenoate (n-C18:1) => AMP + Octadecenoyl-CoA (n-C18:1CoA) + Diphosphate in the cytosol. Fatty acid  CoA ligase  octadecenoate, encoded by JTI59_RS06280 [WP_062753131_1] or JTI59_RS16275 [WP_062753898_1] or JTI59_RS10350 [WP_062754750_1].

Genes: JTI59_RS06280, JTI59_RS16275, JTI59_RS10350, WP_062755299.1

Subsystem: Fatty acid activation